Glycolysis in Actibacterium naphthalenivorans

Class: Carbohydrate degradation. Proteins placed by automatic annotation (unreviewed entries).

Sub-pathway: D-glyceraldehyde 3-phosphate and glycerone phosphate from D-glucose
Step 2 of 4: glucose-6-phosphate isomerase (EC 5.3.1.9). Genes: pgi (GGR17_001785, A0A840CGP3)
  alpha-D-glucose 6-phosphate = beta-D-fructose 6-phosphate [RHEA:11816]
Step 4 of 4: fructose-bisphosphate aldolase (EC 4.1.2.13). Genes: GGR17_002973 (A0A840CAX1)
  beta-D-fructose 1,6-bisphosphate = D-glyceraldehyde 3-phosphate + dihydroxyacetone phosphate [RHEA:14729]

Sub-pathway: D-glyceraldehyde 3-phosphate from glycerone phosphate
Step 1 of 1: triose-phosphate isomerase (EC 5.3.1.1). Genes: tpiA (GGR17_003017, A0A840CCW9)
  D-glyceraldehyde 3-phosphate = dihydroxyacetone phosphate [RHEA:18585]

Sub-pathway: pyruvate from D-glyceraldehyde 3-phosphate
Step 2 of 5: phosphoglycerate kinase (EC 2.7.2.3). Genes: pgk (GGR17_001871, A0A840CDA2), pgk (GGR17_002974, A0A840CGC1)
  (2R)-3-phosphoglycerate + ATP = (2R)-3-phospho-glyceroyl phosphate + ADP [RHEA:14801]
Step 3 of 5: phosphoglycerate mutase (2,3-diphosphoglycerate-dependent) (EC 5.4.2.11); phosphoglycerate mutase (2,3-diphosphoglycerate-independent) (EC 5.4.2.12). Genes: gpmI (GGR17_001207, A0A840CF76)
  (2R)-2-phosphoglycerate = (2R)-3-phosphoglycerate [RHEA:15901]
Step 4 of 5: phosphopyruvate hydratase (EC 4.2.1.11). Genes: eno (GGR17_001878, A0A840CFM1)
  (2R)-2-phosphoglycerate = phosphoenolpyruvate + H2O [RHEA:10164]
Step 5 of 5: pyruvate kinase (EC 2.7.1.40). Genes: GGR17_002479 (A0A840CBY6)
  pyruvate + ATP = phosphoenolpyruvate + ADP + H(+) [RHEA:18157]
